Organism: Oryza brachyantha
Source: MapMan bin assignment (PLAZA 5.0)

Genes assigned to this bin (1):
- OB01G42010

MapMan bin: Vesicle trafficking > endocytic trafficking > ESCRT-mediated sorting > ESCRT-I complex > component VPS28
Identifier: 22.4.1.1.2
Parent bin: Vesicle trafficking > endocytic trafficking > ESCRT-mediated sorting > ESCRT-I complex
